One subsystem of EMBL GEMs Lactobacillus brantae DSM 23927, a genome-scale metabolic model of Lactobacillus brantae DSM 23927: 5 reactions and 1 gene.
The model file names no subsystems; reactions are grouped by the subsystem or pathway that their identifiers have in BiGG, VMH, KEGG or MetaCyc, so a group may be only a fragment of its pathway.

1. 2-aceto-2-hydroxybutanoate synthase, EC 2.2.1.6
   2-Oxobutanoate + H+ + Pyruvate → (S)-2-Aceto-2-hydroxybutanoate + CO2  (cytosol)
   Genes: WP_057894966.1

2. Ketol-acid reductoisomerase (2-Acetolactate), EC 1.1.1.86
   (S)-2-Aceto-2-hydroxybutanoate + H+ + NADPH ⇌ (R)-2,3-Dihydroxy-3-methylpentanoate + NADP+  (cytosol)

3. Dihydroxy-acid dehydratase (2,3-dihydroxy-3-methylpentanoate), EC 4.2.1.9
   (R)-2,3-Dihydroxy-3-methylpentanoate → (S)-3-Methyl-2-oxopentanoate + H2O  (cytosol)

4. Isoleucine transaminase, EC 2.6.1.42
   2-Oxoglutarate + L-Isoleucine ⇌ (S)-3-Methyl-2-oxopentanoate + L-Glutamate  (cytosol)

5. Acetolactate synthase, EC 2.2.1.6
   H+ + 2 Pyruvate → (S)-2-Acetolactate + CO2  (cytosol)
   Genes: WP_057894966.1

Subsystem: Valine, leucine, and isoleucine metabolism